A KEGG organism pathway
Organism: Plasmodium yoelii (Eukaryotes > Protists > Alveolates > Apicomplexans)
The steps and any description are KEGG's general ones. This genome's genes are matched to them by orthology.

Reaction sequence 1 (genes listed for only part of it)
1) L-Glutamate => L-Glutamyl-tRNA(Glu). tRNA(Glu) + L-Glutamate + ATP <=> L-Glutamyl-tRNA(Glu) + Diphosphate + AMP (R05578, EC 6.1.1.17). Catalysed by glutamyl-tRNA synthetase: PY17X_1367700, PY17X_1135000.
2) L-Glutamyl-tRNA(Glu) => (S)-4-Amino-5-oxopentanoate. Reaction R04109. No gene is listed for this step.
3) (S)-4-Amino-5-oxopentanoate => 5-Aminolevulinate. Reaction R02272. No gene is listed for this step.
4) 5-Aminolevulinate => Porphobilinogen. Reaction R00036. No gene is listed for this step.
5) Porphobilinogen => Hydroxymethylbilane. 4 Porphobilinogen + H2O <=> Hydroxymethylbilane + 4 Ammonia (R00084, EC 2.5.1.61). Catalysed by hydroxymethylbilane synthase: PY17X_0610500.
6) Hydroxymethylbilane => Uroporphyrinogen III. Reaction R03165. No gene is listed for this step.
7) Uroporphyrinogen III => Coproporphyrinogen III. Uroporphyrinogen III <=> Coproporphyrinogen III + 4 CO2 (R03197, EC 4.1.1.37). Catalysed by uroporphyrinogen decarboxylase: PY17X_0107400.
8) Coproporphyrinogen III => Protoporphyrinogen IX. Coproporphyrinogen III + Oxygen <=> Protoporphyrinogen IX + 2 CO2 + 2 H2O (R03220, EC 1.3.3.3). Catalysed by coproporphyrinogen III oxidase: PY17X_0908000.
9) Protoporphyrinogen IX => Protoporphyrin. Protoporphyrinogen IX + 3 Oxygen <=> Protoporphyrin + 3 Hydrogen peroxide (R03222, EC 1.3.3.4). Catalysed by protoporphyrinogen/coproporphyrinogen III oxidase: PY17X_0513300.
10) Protoporphyrin => Heme. Protoporphyrin + Fe2+ <=> Heme + 2 H+ (R00310, EC 4.98.1.1). Catalysed by protoporphyrin/coproporphyrin ferrochelatase: PY17X_1142100.

Further reactions
  Coproporphyrinogen III => Coproporphyrin III. Coproporphyrinogen III + 3 Oxygen <=> Coproporphyrin III + 3 Hydrogen peroxide (R04178, EC 1.3.3.15). Catalysed by protoporphyrinogen/coproporphyrinogen III oxidase: PY17X_0513300.
  Coproporphyrin III => Fe-coproporphyrin III. Fe-coproporphyrin III + 2 H+ <=> Coproporphyrin III + Fe2+ (R11329, EC 4.99.1.9). Catalysed by protoporphyrin/coproporphyrin ferrochelatase: PY17X_1142100.
  Glycine => 5-Aminolevulinate. Succinyl-CoA + Glycine <=> 5-Aminolevulinate + CoA + CO2 (R00830, EC 2.3.1.37). Catalysed by 5-aminolevulinate synthase: PY17X_1461800.
  Uroporphyrinogen I => Coproporphyrinogen I. Uroporphyrinogen I <=> Coproporphyrinogen I + 4 CO2 (R04972, EC 4.1.1.37). Catalysed by uroporphyrinogen decarboxylase: PY17X_0107400.
  Heme => Cytochrome c. Cytochrome c <=> Apocytochrome c + Heme (R02480, EC 4.4.1.17). Catalysed by cytochrome c heme-lyase: PY17X_1442000, PY17X_0605100.
  Heme => Heme O. Heme + H2O + trans,trans-Farnesyl diphosphate <=> Heme O + Diphosphate (R07411, EC 2.5.1.141). Catalysed by heme o synthase: PY17X_1237500.
  Heme O => Heme A. Heme O + H2O + 2 Acceptor <=> Heme A + 2 Reduced acceptor (R07412, EC 1.17.99.9). Catalysed by heme a synthase: PY17X_1011400.

Name of this pathway: Porphyrin metabolism - Plasmodium yoelii
KEGG pathway pyo00860
Class: Metabolism > Metabolism of cofactors and vitamins
